Pathway: Vitamin B6 metabolism - Haemophilus sp. oral taxon 036
KEGG pathway hay00750
Organism: Haemophilus sp. oral taxon 036 (Prokaryotes > Bacteria > other Gammaproteobacteria > Haemophilus)
Projected from a reference pathway through KEGG orthologs, so not all of it need apply to this organism.
Class: Metabolism > Metabolism of cofactors and vitamins

Reactions:
2-Oxo-3-hydroxy-4-phosphobutanoate <=> O-Phospho-4-hydroxy-L-threonine. O-Phospho-4-hydroxy-L-threonine + 2-Oxoglutarate <=> 2-Oxo-3-hydroxy-4-phosphobutanoate + L-Glutamate (R05085, EC 2.6.1.52). Catalysed by phosphoserine aminotransferase: C3V42_07350.
Pyridoxine phosphate => Pyridoxal phosphate. Pyridoxine phosphate + Oxygen <=> Hydrogen peroxide + Pyridoxal phosphate (R00278, EC 1.4.3.5). Catalysed by pyridoxamine 5'-phosphate oxidase: pdxH (C3V42_06380).
O-Phospho-4-hydroxy-L-threonine => 4-Hydroxy-L-threonine. O-Phospho-4-hydroxy-L-threonine + H2O <=> 4-Hydroxy-L-threonine + Orthophosphate (R05086, EC 4.2.3.1). Catalysed by threonine synthase: C3V42_01970.
Pyridoxal => Pyridoxal phosphate. ATP + Pyridoxal <=> ADP + Pyridoxal phosphate (R00174, EC 2.7.1.35). Catalysed by pyridoxine kinase: C3V42_06085.
Pyridoxal phosphate => Pyridoxal. Pyridoxal phosphate + H2O <=> Pyridoxal + Orthophosphate (R00173, EC 3.1.3.74). Catalysed by sugar-phosphatase / pyridoxal phosphatase: C3V42_04335.
Pyridoxine <=> Pyridoxal. Pyridoxine + Oxygen <=> Pyridoxal + Hydrogen peroxide (R01711, EC 1.4.3.5). Catalysed by pyridoxamine 5'-phosphate oxidase: pdxH.
Pyridoxine => Pyridoxine phosphate. ATP + Pyridoxine <=> ADP + Pyridoxine phosphate (R01909, EC 2.7.1.35). Catalysed by pyridoxine kinase: C3V42_06085.
Pyridoxine phosphate => Pyridoxine. Pyridoxine + Orthophosphate <=> Pyridoxine phosphate + H2O (R01911, EC 3.1.3.74). Catalysed by sugar-phosphatase / pyridoxal phosphatase: C3V42_04335.
Pyridoxamine phosphate => Pyridoxal phosphate. Pyridoxamine phosphate + H2O + Oxygen <=> Pyridoxal phosphate + Ammonia + Hydrogen peroxide (R00277, EC 1.4.3.5). Catalysed by pyridoxamine 5'-phosphate oxidase: pdxH.
Pyridoxamine <=> Pyridoxal. Pyridoxamine + H2O + Oxygen <=> Pyridoxal + Ammonia + Hydrogen peroxide (R01710, EC 1.4.3.5). Catalysed by pyridoxamine 5'-phosphate oxidase: pdxH.
Pyridoxamine => Pyridoxamine phosphate. ATP + Pyridoxamine <=> ADP + Pyridoxamine phosphate (R02493, EC 2.7.1.35). Catalysed by pyridoxine kinase: C3V42_06085.
